# Vitamin digestion and absorption - Colletotrichum destructivum
KEGG pathway cdet04977
Organism: Colletotrichum destructivum (Eukaryotes > Fungi > Ascomycetes > Sordariomycetes)
The steps and any description are KEGG's general ones. This genome's genes are matched to them by orthology.
Class: Organismal Systems > Digestive system

Vitamins are a diverse and chemically unrelated group of organic substances that share a common feature of being essential for normal health and well-being. They catalyze numerous biochemical reactions. Because humans and other mammals cannot synthesize these compounds (except for some synthesis of niacin), they must obtain them from exogenous sources via intestinal absorption. Vitamins are classified based on their solubility in water or fat. Most of the water-soluble vitamins are transported across the small intestinal membrane by carrier-mediated mechanisms, but vitamin B12, cobalamin, is transported by a receptor-mediated mechanism. Intestinal absorption of fat-soluble vitamins requires all of the processes needed for fat absorption. After digestion, these vitamins and the products of pancreatic hydrolysis of triglycerides (TG) are emulsified by bile salts to form mixed micelles which are taken up by intestinal enterocytes and incorporated into chylomicrons (CM). CM are then secreted into the lymphatic system, and finally moves into the plasma.

## Genes
* CDEST_01056 (87937559): Putative AAA+ ATPase domain, ABC transporter type 1, transmembrane domain-containing protein [K05665; EC 7.6.2.3]
* CDEST_11085 (87947585): Putative AAA+ ATPase domain, ABC transporter type 1, transmembrane domain-containing protein [K05665; EC 7.6.2.3]
* CDEST_12309 (87948809): Putative LMBR1-like membrane protein [K14617]
* CDEST_12917 (87949417): Putative AAA+ ATPase domain, ABC transporter type 1, transmembrane domain-containing protein [K05665; EC 7.6.2.3]

## Compounds on the reference map, across all species
NAD+; CoA; FAD; Pyridoxal phosphate; FMN; Thiamin diphosphate; Ascorbate; H+; Biotin; Nicotinamide; Fatty acid; Cholesterol; Cobamide coenzyme; Pyridoxal; Riboflavin; Retinal; Thiamine; Triacylglycerol; Retinol; Folate; Pyridoxamine; Pyridoxamine phosphate; 1-Acyl-sn-glycerol 3-phosphate; Menaquinone; Pantothenate; Sodium cation; Bile salt; 1-Acylglycerol; Phylloquinone; Retinyl ester; beta-Carotene; 2-Acylglycerol; alpha-Tocopherol; Cholesterol ester; Cyanocobalamin; Menadione; Vitamin D3; Biocytin; Methylcobalamin; Hydroxocobalamin; dl-alpha-Tocopherol nicotinate; alpha-Tocopherol acetate

## Related pathways
* Lysosome biogenesis; Endocytosis
